Pathway: Galactose metabolism - Methyloprofundus sp. INp10_methR40d
KEGG pathway mein00052
Organism: Methyloprofundus sp. INp10_methR40d (Prokaryotes > Bacteria > other Gammaproteobacteria > Methyloprofundus)
The steps and any description are KEGG's general ones. This genome's genes are matched to them by orthology.
Class: Metabolism > Carbohydrate metabolism

[Reactions]
UDP-alpha-D-galactose <=> UDP-glucose. UDP-glucose <=> UDP-alpha-D-galactose (R00291, EC 5.1.3.2). Catalysed by UDP-glucose 4-epimerase: methR_P3759.
alpha-D-Glucose <=> alpha-D-Glucose 6-phosphate. ATP + alpha-D-Glucose <=> ADP + alpha-D-Glucose 6-phosphate (R01786, EC 2.7.1.2). Catalysed by glucokinase: methR_P2111.
D-Glucose 1-phosphate <=> UDP-glucose. UTP + D-Glucose 1-phosphate <=> Diphosphate + UDP-glucose (R00289, EC 2.7.7.9). Catalysed by UTP--glucose-1-phosphate uridylyltransferase: methR_P2010.
D-Glucose 1-phosphate <=> alpha-D-Glucose 6-phosphate (R00959, EC 5.4.2.2). Catalysed by phosphoglucomutase: methR_P0988; phosphomannomutase / phosphoglucomutase: methR_P3845.
